A KEGG organism pathway
Organism: Collinsella sp. zg1085 (Prokaryotes > Bacteria > Actinomycetota > Collinsella)
Genes are placed on KEGG's reference pathway by orthology. The organism may not use every step.

Reaction sequence 1
1. D-Galactose <=> alpha-D-Galactose (R10619, EC 5.1.3.3). Catalysed by aldose 1-epimerase: KPC83_06270.
2. alpha-D-Galactose => alpha-D-Galactose 1-phosphate. ATP + alpha-D-Galactose <=> ADP + alpha-D-Galactose 1-phosphate (R01092, EC 2.7.1.6). Catalysed by galactokinase: KPC83_06275.
3. alpha-D-Galactose 1-phosphate + UDP-glucose <=> UDP-alpha-D-galactose + D-Glucose 1-phosphate. UDP-glucose + alpha-D-Galactose 1-phosphate <=> D-Glucose 1-phosphate + UDP-alpha-D-galactose (R00955, EC 2.7.7.12). Catalysed by UDPglucose--hexose-1-phosphate uridylyltransferase: KPC83_06280.
4. UDP-alpha-D-galactose <=> UDP-glucose. UDP-glucose <=> UDP-alpha-D-galactose (R00291, EC 5.1.3.2). Catalysed by UDP-glucose 4-epimerase: galE (KPC83_00790).

Further reactions
UDP-alpha-D-galactose <=> UDP-alpha-D-galactofuranose (R00505, EC 5.4.99.9). Catalysed by UDP-galactopyranose mutase: glf (KPC83_03060).
D-Tagatose 6-phosphate <=> D-Tagatose 1,6-bisphosphate. D-Tagatose 6-phosphate + ATP <=> D-Tagatose 1,6-bisphosphate + ADP (R03236, EC 2.7.1.144). Catalysed by tagatose 6-phosphate kinase: KPC83_06285.
D-Tagatose 1,6-bisphosphate <=> Glycerone phosphate + D-Glyceraldehyde 3-phosphate (R01069, EC 4.1.2.40). Catalysed by tagatose 1,6-diphosphate aldolase GatY/KbaY: KPC83_01410.
Galactitol => Galactitol 1-phosphate. Galactitol + Protein N(pi)-phospho-L-histidine <=> Galactitol 1-phosphate + Protein histidine (R05570, EC 2.7.1.200). Catalysed by galactitol PTS system EIIA component: KPC83_00270; galactitol PTS system EIIB component: KPC83_00245, KPC83_00980; galactitol PTS system EIIC component: KPC83_00250.
Lactose => alpha-D-Glucose + D-Galactose. Lactose + H2O <=> alpha-D-Glucose + D-Galactose (R01678, EC 3.2.1.23). Catalysed by beta-galactosidase: KPC83_01180, KPC83_05945.
alpha-D-Glucose <=> alpha-D-Glucose 6-phosphate. ATP + alpha-D-Glucose <=> ADP + alpha-D-Glucose 6-phosphate (R01786, EC 2.7.1.2). Catalysed by glucokinase: KPC83_06545.
Lactose => Lactose 6'-phosphate. Protein N(pi)-phospho-L-histidine + Lactose <=> Protein histidine + Lactose 6'-phosphate (R04393, EC 2.7.1.207). Catalysed by lactose PTS system EIIA component: KPC83_00330.
Galactan => D-Galactose. Galactan + H2O <=> D-Galactose + Galactan (R01105, EC 3.2.1.23). Catalysed by beta-galactosidase: KPC83_01180, KPC83_05945.
D-Glucose 1-phosphate <=> UDP-glucose. UTP + D-Glucose 1-phosphate <=> Diphosphate + UDP-glucose (R00289, EC 2.7.7.9). Catalysed by UTP--glucose-1-phosphate uridylyltransferase: KPC83_05610.
D-Glucose 1-phosphate <=> alpha-D-Glucose 6-phosphate (R00959, EC 5.4.2.2). Catalysed by phosphoglucomutase: KPC83_00890.
N-Acetyl-D-galactosamine => N-Acetyl-D-galactosamine 6-phosphate. N-Acetyl-D-galactosamine + Protein N(pi)-phospho-L-histidine <=> N-Acetyl-D-galactosamine 6-phosphate + Protein histidine (R08366, EC 2.7.1.-). Catalysed by N-acetylgalactosamine PTS system EIIA component: KPC83_06325; N-acetylgalactosamine PTS system EIIB component: agaB (KPC83_06315); N-acetylgalactosamine PTS system EIIC component: KPC83_06310; N-acetylgalactosamine PTS system EIID component: KPC83_06305.
D-Galactosamine 6-phosphate => D-Tagatose 6-phosphate. D-Galactosamine 6-phosphate + H2O <=> D-Tagatose 6-phosphate + Ammonia (R08365, EC 3.5.99.-). Catalysed by D-galactosamine 6-phosphate deaminase/isomerase: KPC83_06295.
D-Galactosamine => D-Galactosamine 6-phosphate. D-Galactosamine + Protein N(pi)-phospho-L-histidine <=> D-Galactosamine 6-phosphate + Protein histidine (R08367, EC 2.7.1.-). Catalysed by N-acetylgalactosamine PTS system EIIA component: KPC83_06325.

This pathway is Galactose metabolism - Collinsella sp. zg1085.
KEGG pathway coll00052
Class: Metabolism > Carbohydrate metabolism

Modules complete in this genome
Galactose degradation, Leloir pathway, galactose => alpha-D-glucose-1P (M00632)
UDP-Gal biosynthesis, Gal => UDP-Gal (M00554)
UDP-Galf biosynthesis, UDP-Glc => UDP-Galf (M01004)
